A KEGG organism pathway
Organism: Streptomyces fagopyri (Prokaryotes > Bacteria > Actinomycetota > Streptomyces)
Genes are placed on KEGG's reference pathway by orthology. The organism may not use every step.
Only part of this genome's gene assignments is listed here.

## Reactions
  UDP-N-acetyl-D-glucosamine + di-trans,poly-cis-Undecaprenyl phosphate => N-Acetyl-alpha-D-glucosaminyl-diphospho-ditrans,octacis-undecaprenol. UDP-N-acetyl-D-glucosamine + di-trans,poly-cis-Undecaprenyl phosphate <=> N-Acetyl-alpha-D-glucosaminyl-diphospho-ditrans,octacis-undecaprenol + UMP (R12859, EC 2.7.8.33). Catalysed by UDP-GlcNAc:undecaprenyl-phosphate/decaprenyl-phosphate GlcNAc-1-phosphate transferase: GFH48_14120.

Name of this pathway: Teichoic acid biosynthesis - Streptomyces fagopyri
KEGG pathway sfy00552
Class: Metabolism > Glycan biosynthesis and metabolism

Teichoic acids (TAs) are a class of cell surface glycopolymers found in the cell wall of Gram-positive bacteria. They are anionic polymers consisting of glycerol phosphate (GroP) or ribitol phosphate (RboP) repeat units linked by phosphodiester bonds. There are two types of teichoic acids: wall teichoic acid (WTA), which is attached to peptidoglycan by a disaccharide linkage unit, and lipoteichoic acid (LTA), which is attached to the plasma membrane by the Glc-DAG anchor. The repat units of both WTA and LTA may further be modified by glycosyl residues and/or D-alanine esters, generating structural variations.
